Viral life cycle - HIV-1 - Haloterrigena salifodinae
KEGG pathway hsal03250
Organism: Haloterrigena salifodinae (Prokaryotes > Archaea > Methanobacteriota > Haloterrigena)
Projected from a reference pathway through KEGG orthologs, so not all of it need apply to this organism.
Class: Genetic Information Processing > Information processing in viruses

Genes
- JMJ58_06545: peptidylprolyl isomerase [K03767; EC 5.2.1.8]
- JMJ58_11085: DNA-directed RNA polymerase, subunit E'' [K15171]
